2-carboxy-1,4-naphthoquinol biosynthesis

Organism: Zea mays Oh7B
Source: MaizeGDB_E2P2_Oh7B E2P2 pathway table (computationally predicted pathway/genome database)

Reactions in order:
1. chorismate => isochorismate (EC 5.4.4.2; ISOCHORSYN-RXN)
   enzyme: isochorismate synthase, encoded by Zm00038ab317920
2. H+ + isochorismate + 2-oxoglutarate => (1R,2S,5S,6S)-2-succinyl-5-enolpyruvyl-6-hydroxycyclohex-3-ene-1-carboxylate + CO2 (EC 2.2.1.9; 2.5.1.64-RXN)
   enzyme: 2-succinyl-5-enolpyruvyl-6-hydroxy-3-cyclohexene-1-carboxylic-acid synthase, encoded by Zm00038ab250120, Zm00038ab250130
3. (1R,2S,5S,6S)-2-succinyl-5-enolpyruvyl-6-hydroxycyclohex-3-ene-1-carboxylate => (1R,6R)-6-hydroxy-2-succinylcyclohexa-2,4-diene-1-carboxylate + pyruvate (EC 4.2.99.20; RXN-9310)
   enzyme: 2-succinyl-6-hydroxy-2,4-cyclohexadiene-1-carboxylate synthase, encoded by Zm00038ab148220, Zm00038ab250120, Zm00038ab250130
4. (1R,6R)-6-hydroxy-2-succinylcyclohexa-2,4-diene-1-carboxylate => 2-succinylbenzoate + H2O (EC 4.2.1.113; O-SUCCINYLBENZOATE-COA-SYN-RXN)
   enzyme: o-succinylbenzoate synthase, encoded by Zm00038ab250120, Zm00038ab250130
5. 2-succinylbenzoate + coenzyme A + ATP => 4-(2'-carboxyphenyl)-4-oxobutyryl-CoA + AMP + diphosphate (EC 6.2.1.26; O-SUCCINYLBENZOATE-COA-LIG-RXN)
   enzyme: o-succinylbenzoate--CoA ligase, encoded by Zm00038ab267250
6. H+ + 4-(2'-carboxyphenyl)-4-oxobutyryl-CoA => 1,4-dihydroxy-2-naphthoyl-CoA + H2O (EC 4.1.3.36; NAPHTHOATE-SYN-RXN)
   enzyme: 1,4-dihydroxy-2-naphthoyl-CoA synthase, encoded by Zm00038ab160720
7. 1,4-dihydroxy-2-naphthoyl-CoA + H2O => H+ + 1,4-dihydroxy-2-naphthoate + coenzyme A (EC 3.1.2.28; RXN-9311)
   enzyme: 1,4-dihydroxy-2-naphthoyl-CoA hydrolase, encoded by Zm00038ab034350, Zm00038ab220830, Zm00038ab250120, Zm00038ab250130, Zm00038ab313500, Zm00038ab427900, Zm00038ab427910

Genes (11): Zm00038ab317920, Zm00038ab250120, Zm00038ab250130, Zm00038ab148220, Zm00038ab267250, Zm00038ab160720, Zm00038ab034350, Zm00038ab220830, Zm00038ab313500, Zm00038ab427900, Zm00038ab427910

Identifier: PWY-5837
Pathway class: 1,4-Dihydroxy-2-Naphthoate Biosynthesis
Linked pathways: 1,4-dihydroxy-2-naphthoate -> demethylmenaquinol-8 biosynthesis I
Evidence in the reference record: experimental

Summary (from the reference record of this pathway):
2-carboxy-1,4-naphthoquinol is a branch point metabolite leading to the biosynthesis of menaquinone (vitamin K2, in bacteria), phylloquinone (vitamin K1 in plants), and many plant pigments, including some two-ring naphthoquinones (such as lawsone and juglone) and the three-ring anthraquinones (such as alizarin and munjistin). These pigments are mostly found in Rubiaceae, where at least some of them are phytoalexins involved in plant defense. Many of these pigments were used as dyes since the early human history. The benzenoid ring (or A ring) of 1,4-dihydroxy-2-naphthoate is derived from chorismate, derived via the shikimate pathway. The quinone ring (or B ring) is formed by addition of 2-oxoglutarate.
